Organism: Triticum aestivum
Source: PlantRegMap (part 8 of 10)

Genes with the motif in their promoter, continued:
TRAES3BF087600010CFD_g, Traes_4DL_7A1A968EF, Traes_1BS_DAF83523B, Traes_2DS_45219068E, Traes_5AL_C7C3BD623, Traes_5DL_2116F910E, Traes_4BL_0070A23BF, TRAES3BF155700010CFD_g, TRAES3BF075600050CFD_g, Traes_1AS_C10C60219, TRAES3BF268900050CFD_g, Traes_1AL_BF8F944291, Traes_4DS_78D5A1655, Traes_5DL_DC9463BD7, Traes_4BS_66EEBF8E9, TRAES3BF089000080CFD_g, TRAES3BF098600060CFD_g, Traes_1BS_A64E4F602, Traes_7DS_32930B19A, Traes_5DL_AEF2C5DF9, Traes_6BL_64C083018, Traes_3B_C059D50E6, TRAES3BF079100050CFD_g, Traes_1AS_01578AA9D, Traes_5BL_45451B547,
TRAES3BF169000120CFD_g, TRAES3BF009500070CFD_g, Traes_1DS_86CA73DA0, Traes_4BS_7FBA51DE5, Traes_2DL_E58410BBC, Traes_5DL_FCF08AEA6, Traes_3B_6814689F5, Traes_4AL_0A3118E38, TRAES3BF156800010CFD_g, Traes_7BL_F01457B0F, Traes_4AS_B1E660CB6, Traes_2DL_BC0AE4A60, Traes_2DL_9F9A0D041, Traes_5BL_0B25555CB, Traes_4DL_7C74E07E7, Traes_6DS_4DD2D9807, Traes_3AS_D5CE7702B, Traes_2AS_EB2E69B43, Traes_2DL_A381337F4, Traes_1DS_DCE101DDA, Traes_5DL_42A308E5B, Traes_6BL_B28AE8FC6, TRAES3BF035600010CFD_g, Traes_7DL_26A711F5B, Traes_5DS_37297972C,
TRAES3BF066700130CFD_g, Traes_2AL_7F80E700F, TRAES3BF058200040CFD_g, Traes_6BL_BA8469A15, TRAES3BF094000010CFD_g, Traes_7AL_44086C56B, TRAES3BF091400300CFD_g, Traes_4BL_2C839830E, Traes_1AS_F3F32FF1E, Traes_1BS_5482C0A74, TRAES3BF090900050CFD_g, Traes_4DL_041C07862, Traes_5BL_803BDFEC8, Traes_4DL_6FC5CC3AB, Traes_1BL_076E3482A, Traes_4AS_9B54F8AA9, Traes_1BL_05F7B7DFA, Traes_2BL_95044D775, Traes_4AL_D971AF25D, Traes_1DS_FA7FC5C3C, TRAES3BF029000060CFD_g, Traes_2AL_688285871, Traes_6DL_74673564D, Traes_5BL_E842A7F9E, Traes_7DL_42BBAEBA5,
Traes_3AS_6471FC3A2, TRAES3BF001300020CFD_g, Traes_2DL_DB5AD366A, TRAES3BF003100090CFD_g, Traes_1AS_A25EED9EA, TRAES3BF056700040CFD_g, Traes_4DL_CE5AAA3C0, Traes_2BL_C5C52CE53, Traes_5DL_B067AE77E, Traes_6AS_CD1841D05, Traes_2AS_2ADC2212F, Traes_2DS_0EC259E4B, Traes_1AL_5A569D967, Traes_5BL_85F5EFAC3, Traes_4BL_2DCE41036, Traes_5DS_9537FD839, Traes_2BS_3E45E5F03, TRAES3BF075200020CFD_g, TRAES3BF090100110CFD_g, Traes_7BS_ED1012B35, Traes_2AL_57C3C7FAC, Traes_7BL_1EF051BA2, Traes_1AL_B6D67577D, Traes_4BL_C69F7958D, Traes_3DL_1D86669CA,
Traes_2DL_2BBBA8AF9, TRAES3BF080700060CFD_g, TRAES3BF261600010CFD_g, Traes_1AL_69DF3DE15, Traes_4AS_A3AFAC88C, Traes_2BS_26D91D42D, Traes_6DS_78211FFA0, Traes_6DL_94E418822, Traes_7DS_05EFC1E23, Traes_1DS_F40AC713C, EPlTAEG00000003886, Traes_6AS_539B381F1, Traes_3B_46AA3CEBD, Traes_1DS_34EFDA767, Traes_2BS_6DCA911CE, Traes_2BS_B86FDFF53, Traes_2BS_075F12813, Traes_5BL_0BE445E96, Traes_1AS_DB38D991A, Traes_4BS_7D6136FEC, Traes_1AL_9C46DE741, TRAES3BF098800130CFD_g, Traes_1DS_847CB932B, TRAES3BF016500010CFD_g, Traes_2DL_E5E28F2C1,
TRAES3BF113300140CFD_g, Traes_5BL_CC5BEE88D, Traes_1AL_C28C57B76, Traes_4DL_6B4AABE69, TRAES3BF052200030CFD_g, TRAES3BF136600030CFD_g, Traes_1AL_95C9E80C7, Traes_5BL_91AB4844C, Traes_6DS_03B231497, Traes_6AL_AC722C2B6, Traes_2BS_60C4FB04E, Traes_6DL_066298459, Traes_4BS_5EC01BC81, Traes_6DS_425AC7525, Traes_1AL_F358DB0831, Traes_2DL_90FD824E7, Traes_1AL_123EE6854, TRAES3BF035900200CFD_g, Traes_5BS_5F0F22D1F1, Traes_5DL_7503D50CA, Traes_2DL_92A656D6C, Traes_7DL_ECF3548C6, TRAES3BF008700040CFD_g, Traes_2AS_49C5C9B63, Traes_1BL_0861B4F36,
Traes_4BS_E01B5DAC9, Traes_1AL_F171CDC68, Traes_6AL_32972632A, Traes_6BL_7C3E7D081, Traes_7DS_6E9EFAF5F, Traes_4AL_9D491EC88, Traes_6AL_B41FCBCBB, Traes_4BL_6D8564E44, Traes_2AL_2C0155C8F, Traes_4DS_25B60FDAA, Traes_5BL_BF2F369A9, Traes_2DS_2BA9E0D54, TRAES3BF037900050CFD_g, Traes_2AS_6A8726CC5, Traes_3AL_0C0810C3A, Traes_2AL_615D6E997, Traes_5DL_A2B66CF15, Traes_4BL_F91DC939A, TRAES3BF139100030CFD_g, Traes_4BL_F7CF2B1D4, Traes_3AS_45C7AACB0, Traes_1BL_29B3ECD16, Traes_2AL_CF5B0260E, Traes_4DS_9A8B38AA4, Traes_2AS_E5D8CD0FC,
TRAES3BF027700040CFD_g, Traes_4AS_714D540BA, Traes_7DL_2F3CA6392, Traes_4DL_665E6EA10, Traes_5BL_9054A875E, Traes_4AS_292B92C84, TRAES3BF072300150CFD_g, Traes_6BL_9EF185F051, Traes_7DS_1401F945A, Traes_7BS_B62686D2D, Traes_5BL_E60B4121F, Traes_4AL_BBCC88533, Traes_2BL_E31767B4E, Traes_6DS_72B4D1248, Traes_6BS_65AC9B359, Traes_5BL_7F0FD1538, Traes_2BL_44AF6C8FD, Traes_6BL_DCD9858FA, Traes_4AL_2416286BE, Traes_2BL_A0BD5C860, Traes_2DL_B501115F5, Traes_2BL_D90DD4454, TRAES3BF089800030CFD_g, Traes_6AS_06AD3375F, TRAES3BF082000010CFD_g,
Traes_4BS_929E7B27B, TRAES3BF118300050CFD_g, Traes_6DL_FC443E801, Traes_7AL_0DD4C9A6C, Traes_2AS_FC745A2EC, Traes_5DL_7F82B2331, TRAES3BF041100050CFD_g, Traes_4AL_152F3794F, Traes_2BL_522C7CFD2, Traes_4AS_6F141F5E6, Traes_5BL_36E664400, Traes_4AL_AAB70FF2D, Traes_2BS_95EBFD9F6, Traes_5DL_87F629116, Traes_4AS_77298075B, Traes_4BS_253B1C28D, TRAES3BF045500290CFD_g, TRAES3BF048200050CFD_g, Traes_7AS_090A5DE65, TRAES3BF265900010CFD_g, Traes_6DL_508A929E4, Traes_6DL_BCE522BB4, Traes_5BL_CB576F25B, Traes_5BL_B1D508ABC, Traes_5DL_16E4E263A,
Traes_1DL_28092B90E, TRAES3BF058100020CFD_g, TRAES3BF146000050CFD_g, Traes_2DS_999FE01631, Traes_1DS_B664B901C, Traes_6AL_E731D12E0, TRAES3BF089800010CFD_g, TRAES3BF003800080CFD_g, Traes_6DL_B9B8DFA34, Traes_2BL_E19101E1B, Traes_3AS_AD30A81A8, Traes_6AL_328012CF3, TRAES3BF072400270CFD_g, Traes_6AL_1FA678952, Traes_1AL_31AF10130, Traes_1BL_531A97EB0, Traes_4DL_8ACB43847, Traes_5DL_03B04CDE0, Traes_5BL_1FA8B5075, TRAES3BF061200010CFD_g, Traes_2BL_5CF7B7FB3, Traes_1AS_DEAC58FC4, Traes_7AS_0BE651186, Traes_1BL_CC5F2A1BD, Traes_6AS_448C7608C,
Traes_6AS_37008F637, TRAES3BF078700070CFD_g, TRAES3BF090500050CFD_g, Traes_5DL_CA4DCFC09, Traes_7AL_65F481DB9, Traes_2BS_EA0E899D9, Traes_5BL_CD0C0F738, Traes_6DS_07853481B, Traes_3B_2EE786AE1, Traes_1BL_ACD20249A, Traes_2AS_C4A07DA1D, EPlTAEG00000000382, Traes_7BS_B9BE0E25E, TRAES3BF077200040CFD_g, TRAES3BF042100180CFD_g, Traes_2BL_428F2BF75, Traes_1DL_EDA01D0CD, Traes_2BL_16BE5361C, Traes_7DS_2B9026548, TRAES3BF029400040CFD_g, TRAES3BF045400020CFD_g, Traes_7DS_D97AFB35E, TRAES3BF072400190CFD_g, TRAES3BF089600120CFD_g, Traes_2BL_BE75F56F9,
Traes_4DL_08F8005AF, Traes_5DL_53DE1B697, TRAES3BF073300020CFD_g, Traes_1DS_1985D8B8B, Traes_5DL_3401613B3, Traes_5BL_292516643, Traes_2AL_5DAAFDFFE, Traes_2BS_C0AED9734, Traes_7DS_01A3143F5, Traes_3AL_EB81A960B, TRAES3BF115000010CFD_g, TRAES3BF054900010CFD_g, Traes_5DS_81FE061891, Traes_2DL_EF795BD9F, Traes_1BS_DBA7A1040, Traes_4AL_60A10F6CD, Traes_5DS_DC288894C, Traes_1BL_35C0B2A74, Traes_2BS_72EE23FEE, Traes_1AL_143E57B72, Traes_4AL_B9EEFC7EB, Traes_2AL_BFD8A8148, Traes_2BL_EB2475141, Traes_3AS_7D9D9AC60, Traes_4DL_B479BC4F8,
Traes_1DL_09CC1A3BF, Traes_5BS_4AEB33C26, Traes_2BL_C9F83BF85, Traes_4AS_710B39988, Traes_3B_2B47B5232, Traes_2DS_6C398CE9A, Traes_7DL_1802ADCFA, Traes_1AL_629D67563, Traes_5BL_2D53A6625, Traes_5DL_45FA43959, TRAES3BF072400060CFD_g, TRAES3BF072400130CFD_g, Traes_1DS_A0CB8AE12, Traes_2BS_F22F02195, Traes_4DS_374EC7E93, Traes_1DL_9B61AB2EF, Traes_6AS_E89EE5F07, Traes_2AL_2CCCF0FE5, Traes_4DL_BC49257FE, Traes_4AL_766B299B11, Traes_2DL_9901183C0, Traes_4BS_6E9FDF39C, Traes_5DL_FA0792CBA, EPlTAEG00000002623, Traes_1BL_61B30AFFE,
Traes_1BL_EB9980C15, TRAES3BF112600010CFD_g, Traes_4DL_C6EC16328, Traes_6AS_75C642805, Traes_2DS_3A7DF6F00, Traes_2BS_D099B83C0, TRAES3BF046100030CFD_g, Traes_1BS_2C06A7DD9, Traes_1DL_D8B0B1921, TRAES3BF019300050CFD_g, Traes_5BL_C2F2B539C, Traes_4AS_3EF63342E, Traes_5BL_5CB08E0E5, Traes_5DL_2E6379A5D, Traes_4AL_3A009739E, Traes_1DS_D1F453705, Traes_7DL_F55E0CA6A, Traes_7AL_570C9BD7F, Traes_2DL_FA9B618D3, EPlTAEG00000002039, Traes_4AL_8952EE772, Traes_3DS_5D10EC11F, Traes_2AS_B40E689FD, TRAES3BF041100010CFD_g, Traes_1DS_FAE249779,
Traes_3DL_A052E88B8, Traes_5DL_7902F751D, TRAES3BF050800010CFD_g, TRAES3BF083100020CFD_g, Traes_2AS_E8F2E7533, Traes_4DL_19127BBC1, Traes_4BL_9A1B33559, Traes_1AS_49C129246, Traes_2BL_037BE3FB7, TRAES3BF116200270CFD_g, Traes_5DL_216104BEF, Traes_2AS_83019C050, Traes_4AL_D9FD217F8, Traes_2BL_5BF020238, TRAES3BF005900010CFD_g, Traes_1BL_369772869, Traes_3AL_838AB2D97, Traes_7BL_F1DBCFA41, Traes_4DS_A73B50C9D, TRAES3BF168600080CFD_g, Traes_6AL_27614BB52, TRAES3BF054800020CFD_g, Traes_1DL_44034A09A, Traes_2AL_8A7BAF255, Traes_4BS_25A1B3A9A,
Traes_6DS_D16DEECCB, Traes_2BL_7A2863166, Traes_5DL_AF68D1E45, Traes_2DS_6CCBE2BA7, Traes_5DS_34DEF89DE, Traes_4AL_286F71214, Traes_6AL_01DB61EF6, Traes_1AL_387FCF604, Traes_6DS_893F318A9, Traes_5DS_5A80EF96E, TRAES3BF023400010CFD_g, TRAES3BF014000020CFD_g, Traes_2DS_3663CF5CF, Traes_1DL_1C2565F40, Traes_5BL_45013F220, Traes_2AS_2EB281841, Traes_1DL_581C5EBEA, Traes_1BS_E0A52650C, TRAES3BF024700010CFD_NCG, Traes_7DS_531E8B042, Traes_4DL_B17A2FE32, TRAES3BF102900020CFD_g, Traes_7AL_0023B60FD, Traes_4AS_3927F0241, Traes_6AL_80147B357,
Traes_2BL_7CE11ABB5, Traes_5BL_E956B149A, TRAES3BF026100090CFD_g, Traes_4BS_081F0E7CA, Traes_6AS_2C2D20C5D, Traes_7DS_998A7D3E2, TRAES3BF128700040CFD_g, Traes_1DL_9D130D406, Traes_4BS_2564C6F4D, Traes_3AS_8D9E4644B, Traes_4BS_2F9F9656E, EPlTAEG00000003882, Traes_5AS_B310AA218, Traes_5DL_CF14C84B5, Traes_1BL_75E61656E, Traes_4BL_B9D1E9C99, TRAES3BF116200180CFD_g, Traes_1DS_F1A1BFDA2, Traes_5DL_50CF460AF, Traes_6AS_FFD6817C2, Traes_4DL_DA899F344, Traes_2BS_959A4E58A, Traes_1AL_391D08F28, TRAES3BF136500030CFD_g, Traes_4BS_8B93BC3E5,
Traes_2AL_542E74269, TRAES3BF017100040CFD_g, TRAES3BF076000060CFD_g, TRAES3BF061100140CFD_g, Traes_1BS_C0D85FE6F, Traes_2DL_56FEFCCC8, Traes_7BL_A6732AAAA, Traes_2BL_465878523, TRAES3BF028200060CFD_g, TRAES3BF022100050CFD_g, EPlTAEG00000008617, Traes_6AL_F3638D620, Traes_4DL_A54720D73, Traes_2BS_F1BD842AB, Traes_7AS_E8E92285C, Traes_1DS_A6CE0B5FB, Traes_6BL_4666DB059, Traes_6AL_E9A292FCD, Traes_6AS_F57539CCC, Traes_1BL_858B71505, Traes_2BS_2B8C24DB7, Traes_2BS_5D4F1CEF7, Traes_7DL_946F0EBBA, Traes_4AL_12862D3F2, Traes_2DL_A7ACC965B,
Traes_1AS_C7D489C03, Traes_5DL_663A3480D, Traes_6BL_25AA39AE9, Traes_2AL_8DDC25C86, Traes_4DS_409CDCAEB, Traes_2AL_2DCC96CD9, TRAES3BF004200010CFD_g, TRAES3BF138500020CFD_g, Traes_3DL_EFA0435E1, Traes_6AL_23DD0D962, Traes_6DL_31426544C, Traes_4BS_B38C92CDF, Traes_2BL_C32299FFD, Traes_2BS_B8359978A, Traes_2AL_CC6133527, Traes_6AL_18DD66CE7, Traes_4AL_A72283150, Traes_1AS_A323EF488, Traes_1BL_A8555A727, Traes_5BS_940DB64ED, Traes_4DL_B5AD96B55, Traes_1DL_626FA08462, Traes_5BL_59FFB7D87, TRAES3BF062500090CFD_g, Traes_5BS_F4517F3F8,
Traes_4BL_F68753702, Traes_4DL_407A6806E, Traes_2BL_AF8074DE3, Traes_5BL_4E9D455F2, EPlTAEG00000002535, Traes_4AL_3D689F240, Traes_4BL_762F09E09, Traes_2BS_18158906C, Traes_5BS_24983A82D, Traes_2BL_1C6F53F3D, Traes_5DL_7ACFC3249, Traes_6AL_ECEBD0B92, Traes_1AS_A1DE8B007, Traes_5DL_DB93C2CFF, Traes_2BL_D786B2125, Traes_6DL_3E0EBD8FB, Traes_6DS_260771856, Traes_1DL_B24BAF761, Traes_4DL_FDB640B2B, Traes_2AL_DC6EEF2E41, Traes_1AL_0E8C80401, Traes_5BL_6864EDA59, Traes_5DL_9612880E0, TRAES3BF056300010CFD_g, Traes_1DL_A1DBDA5EB,
TRAES3BF039300110CFD_g, Traes_2BS_6F45B58D7, Traes_5BL_3708D914A, Traes_4AL_4958FAA68, Traes_4BS_CAEB4EC73, TRAES3BF010800070CFD_g, Traes_5BL_BF74C88F71, Traes_2DL_6CEAC9153, Traes_5AL_F31CBCB0A, Traes_4AL_D6B61EC76, Traes_6DL_2EC510752, TRAES3BF084900060CFD_g, Traes_5AL_D45BCF3E2, Traes_7AL_EF5BCB860, TRAES3BF080100080CFD_g, Traes_2DL_9F8AC7245, Traes_6AL_6E6C380B9, Traes_2BL_B8C9EB3EA, Traes_5BL_87AC60DF9, Traes_2BS_089E221C1, Traes_2DL_E74CDF045, Traes_7DS_B69B63F78, Traes_6BL_0991C0FA9, Traes_4AL_95D685A1A, Traes_2BL_4983D449D,
Traes_1AS_8B8D904D7, Traes_5BL_3A0D38E89, Traes_1AL_589900728, Traes_2AL_1B22EA0AD, Traes_2DS_1B8934289, Traes_2AL_4EB7858AB, Traes_2BL_C9BB93552, TRAES3BF033800010CFD_g, Traes_4DL_D05A7012F, Traes_4BS_AEEA8250C, Traes_5DL_7F872A678, Traes_7DL_D9AC1A61B, Traes_2AL_78EADDBBD, Traes_7BS_6EBE7C904, Traes_4AL_D4BC3C97A, Traes_3B_4477AA6A4, Traes_1DL_3B48C20AC, Traes_2BL_B34AD74C3, Traes_7DL_32896F263, Traes_2AS_48DA475B0, Traes_6AL_019B61E4A, Traes_3B_766420991, Traes_2BL_09184B677, TRAES3BF082500070CFD_g, Traes_2AL_057333D041,
Traes_4DL_0ED84805B, Traes_2DL_11D80D68C, TRAES3BF058900030CFD_g, Traes_7DS_DFFC5FC96, EPlTAEG00000001735, Traes_6AL_FFAA3EB58, Traes_1BL_CE6B3DAEB, TRAES3BF086400020CFD_g, TRAES3BF076800020CFD_g, TRAES3BF092600010CFD_g, TRAES3BF238600010CFD_g, Traes_5BS_B2CD001D1, Traes_1AS_4A925522B, TRAES3BF002600120CFD_g, Traes_2BS_CD1CFEF90, TRAES3BF091800110CFD_g, Traes_2DL_199D6C75B1, Traes_5BL_378490F38, Traes_1AL_996BDEFEC, Traes_3B_59F3A656E, Traes_4AS_9F4E1225F, Traes_7BL_2A5898CFE, Traes_6AS_AE7376F74, Traes_1BL_82052052C, Traes_2AL_142C87225,
Traes_6AS_4BC1DE504, Traes_1AL_073C8CC22, Traes_5DL_F6A03D74E, Traes_7DS_9C23CBC65, Traes_5DL_CE81982AA, Traes_1AL_EC04B8096, Traes_4DL_056EBD3F1, Traes_2DS_0DF5B5D76, Traes_4BL_E04C8BB89, Traes_2AL_6FF43A0FD, Traes_7AL_CDA956087, Traes_5AL_10F6D3D4C, Traes_6BL_BA1AE49D6, Traes_2AL_057333D04, Traes_4DS_B6D778B5C, TRAES3BF064800010CFD_g, Traes_2AL_7FC1E9B35, Traes_1DS_205D3AC8B, Traes_2AS_7538F498F2, Traes_2BL_DAA9A4B06, TRAES3BF044000140CFD_g, Traes_2BL_1A30E0FF8, Traes_2BL_A6BE13EEF, Traes_2AS_4C4190DEB, Traes_5BL_9BA86B4B6,
TRAES3BF086900010CFD_g, Traes_2AL_020E7FD5A, Traes_4BL_6CBFA2771, Traes_2BS_5EE1EB5E7, TRAES3BF090700040CFD_g, Traes_6BL_A8EEE4C03, Traes_6DL_2B9EB1505, Traes_4BL_C1CC46DE6, Traes_7AS_21CEEB652, Traes_4DS_717A43204, Traes_4AL_6B5C89E7C, Traes_6AS_1461C9EC1, EPlTAEG00000005121, Traes_1AS_BE0E1A789, Traes_7AL_17169DE9D, Traes_5DL_34DFCC9F1, Traes_4AL_A968ABA88, Traes_5DL_25A5AE186, Traes_5BL_298D4A0B21, Traes_5DL_9567C90D1, Traes_5DL_8C0B88AAC, Traes_1DL_BC5C99639, Traes_1DL_1410C68BB, Traes_1DL_A13A0A18B, Traes_7AL_C8B8676F6,
TRAES3BF059300010CFD_g, TRAES3BF098400020CFD_g, Traes_7DL_4ABF3A54D, Traes_2DL_8AF19EF17, Traes_4DL_5BF5D3B8F, Traes_2DL_2613357A6, Traes_1AL_1A07CFC2B, Traes_3AS_8EA65DABE, Traes_3DS_FA579628B, Traes_2BL_AA93EA511, Traes_6DS_DDDDD4154, Traes_5BL_2DDBAA0C2, Traes_5BL_C003F6A34, Traes_4AL_FC7AEBB05, Traes_7BL_5E16054F2, TRAES3BF043700120CFD_g, Traes_2AL_A1D5C3D71, Traes_7DS_5EC7EE1F6, Traes_1DL_CBE42C089, Traes_6AS_68F29E12A, Traes_5BL_C872F2275, Traes_2BL_580DCA647, TRAES3BF052700230CFD_g, Traes_2BS_DD0D9084C, TRAES3BF090300110CFD_g,
TRAES3BF117800030CFD_g, TRAES3BF011100070CFD_g, TRAES3BF010400230CFD_g, TRAES3BF116200190CFD_g, Traes_4DS_2DD6AA827, Traes_1AL_AA9FEE472, Traes_3B_3B211BADC, Traes_2BL_EDCA7BB08, Traes_4DS_7AEBA57EF, Traes_2BS_EE97B0B15, TRAES3BF089800040CFD_g, Traes_2BS_C091C9182, Traes_2DS_E3BD9A5C6, Traes_1AS_B10C8CD12, Traes_5AL_5B357EA90, Traes_1BL_8AF6A21DD, Traes_4BS_9630E26BA, Traes_2AL_1AE31EB64, Traes_1BL_3CA11EAB6, TRAES3BF116200150CFD_g, Traes_4BL_C973C017F, Traes_5AS_7136914F8, Traes_2BL_1DDA04B3E, Traes_2BL_07974A6FC, Traes_2AL_E3BA2ABE8,
Traes_6DL_368E5ECD5, Traes_2AL_2CF8D0BCE, Traes_4AL_A47C2A0A3, Traes_1BL_D4840E036, Traes_2AL_3F9271302, Traes_5DL_FAD14F008, Traes_1DL_68CDC421E, Traes_7DS_805683666, Traes_2BL_B2812711A, Traes_6AL_17947392A, Traes_5BL_E1212466B, Traes_4BL_09186DE10, Traes_5AS_C4F1E3C5C, Traes_2DL_F4C85B595, TRAES3BF028500070CFD_g, Traes_6AL_2A11939F7, Traes_6AS_19ABABF67, Traes_4BL_291AB24E3, Traes_4AL_F0194B6CB, Traes_4AL_AA326BB25, Traes_7DS_806E0D4FD, Traes_7AL_112C7294C, Traes_1AS_972AA6CB4, Traes_7DS_451E2F060, Traes_6AL_3A8E5DF49,
Traes_7AL_B046DA3CF, Traes_1AL_CF3021408, Traes_6DS_55643F0F6, Traes_4AL_B4D6FEA07, Traes_2AL_B45245746, Traes_2AS_A9F768C2B, Traes_4DS_F7564F169, Traes_1AL_A3177B77F, Traes_4AL_C9430F2A2, Traes_7DL_7CBA513CB, Traes_4BL_45B4B5AE2, TRAES3BF041000150CFD_g, Traes_2DS_F587C0ACF, Traes_4AL_FE94301FD, Traes_7BS_09B890DD6, Traes_5DL_0F6643552, TRAES3BF276100010CFD_g, Traes_6AL_2A1DD517B, Traes_2AS_171FFD900, Traes_6DL_BA85EE462, Traes_2BS_CA02DC5B2, Traes_5BS_09003FAF3, Traes_6DL_31D678054, Traes_4AS_4FDD11A23, Traes_1BL_0C23FD1FF,
Traes_4AS_0852A882E, Traes_5DS_475C5EE7F, Traes_2BS_FE25762EC, Traes_2AL_C2E96D8E0, TRAES3BF265900020CFD_g, Traes_2AS_4CB8AF22D, Traes_1AL_F7D2C31DB, Traes_6AS_77980EC8C, Traes_4AS_4FE01FBA7, Traes_6AL_5A3E5FBBD, Traes_5BS_2A1700040, Traes_1DL_DFE1721E0, Traes_5BL_8E054674B, Traes_2DL_964B0D148, TRAES3BF058900020CFD_g, TRAES3BF066100100CFD_g, Traes_4AS_DD03900CB, Traes_1AS_1E78AF081, Traes_4DS_E10EC282A, Traes_4AL_DA4353501, Traes_2BS_669D97C42, Traes_5AL_7A671F8F3, Traes_1AL_8A3703A44, Traes_4AL_681AFA82C, Traes_5DL_3DD5E98D9,
Traes_1AS_462C8AC79, Traes_7DS_CB456F5FF, Traes_5BL_1B837AF65, Traes_6BS_3D502C4FF, TRAES3BF044100010CFD_g, Traes_5DS_30095FBE9, Traes_2BL_775957C7A, Traes_6AL_A70F233D4, Traes_2BL_657939035, Traes_6DL_362A0041F, Traes_6DL_43CF48E38, Traes_5BL_1F22A523A, Traes_6AL_9DC727B0F, Traes_4AS_EBCEE40E9, Traes_3DS_DEE900F71, Traes_1BS_0DF6B2DC7, Traes_4AL_00DB56D41, Traes_4BL_9886073D5, Traes_2DS_4FD37331F, Traes_4DL_82275C845, Traes_2AS_F89245F63, Traes_7DS_69758894C, Traes_7AS_EF3448F91, Traes_6DL_3BF4523A7, Traes_2BS_0B66611A1,
Traes_5DL_E4168273F, Traes_7DL_34B352267, Traes_7DL_99DA83751, Traes_1DL_05B2D4ED0, TRAES3BF109800010CFD_g, Traes_1AL_B4E25B4C7, Traes_2BS_38ADF005D, Traes_2BL_FB0E92C6D, Traes_5BS_2983EE249, Traes_6DS_E43F14117, TRAES3BF123400010CFD_g, Traes_5DL_20FF8C565, Traes_6DL_18FD1D21F, Traes_4BL_84AF7ABD3, Traes_6DL_9005A6EE5, Traes_7DL_4593F74EF, Traes_2DS_995B0FEBB, TRAES3BF091600180CFD_g, EPlTAEG00000005666, TRAES3BF092000090CFD_g, Traes_4BL_6FB96C6FD, Traes_4AL_D591676E2, Traes_7DL_842F1EB7D, TRAES3BF151600020CFD_g, Traes_1BS_B61A9061D,
Traes_1AL_308EC1EFD, Traes_4DS_916F07141, TRAES3BF072800030CFD_g, Traes_1DS_6BA87D1DA, Traes_1AL_B9BC939F9, Traes_7BL_7CF967A21, Traes_7DS_8073D5F81, TRAES3BF179600020CFD_g, Traes_1BL_514DCE760, Traes_6DL_3AAE464EA, Traes_6AS_61778A4EB, Traes_2BS_E07A2637A, Traes_4AL_31E7728B5, TRAES3BF025800060CFD_g, Traes_4AL_0524CD335, Traes_4BS_ACD70539F, Traes_1BL_C86F8C02A, Traes_3AS_FFF8528F5, Traes_2BL_7141904F2, Traes_4DL_8383BA90D, Traes_2BS_BC9A785AC1, Traes_6AS_DF0C82B981, Traes_5BS_0BE445E96, Traes_4BS_C81FF7679, Traes_3AS_496047B73,
Traes_6AS_1E27A889E, Traes_1AL_D18DFBD73, TRAES3BF066900040CFD_g, Traes_4BS_A64DC0FAD, Traes_1AL_EE3FFF853, Traes_1AS_92A698B19, Traes_5BL_540D1A2C7, Traes_2BS_3672CDBBC, Traes_4AL_F734C08BB, Traes_7BL_5D10B4FE9, Traes_4DL_CF26BF228, Traes_5DL_36EB5A3E5, Traes_6AL_AD60C144A, Traes_1AL_7C1F1853B, Traes_6BL_CE57C013E, TRAES3BF012400050CFD_g, TRAES3BF026700020CFD_g, Traes_2AL_2E4CCB183, Traes_6DS_9CE96E1E5, EPlTAEG00000004075, Traes_2BL_682A7222C, TRAES3BF020300080CFD_g, Traes_4AS_276C3C522, TRAES3BF052700360CFD_g, Traes_2BS_92FD1F4B2,
Traes_5BL_A798784CC, TRAES3BF060500190CFD_g, Traes_4AL_D754DC960, Traes_6AL_D5E318D47, TRAES3BF003200120CFD_g, Traes_5BS_5F0F22D1F, Traes_4BS_A6D9EB0E5, Traes_6AL_E35C8085A1, TRAES3BF016200170CFD_g, Traes_7DL_E96EC4CA8, Traes_1DL_AFFDA6B8B, TRAES3BF092300010CFD_g, Traes_4BS_46930D906, TRAES3BF092100070CFD_g, Traes_4AL_A51F384D81, Traes_5DL_6D88804F2, Traes_2AS_D79A0E837, Traes_4DL_9FF4516FA, Traes_5DL_A294CD9A5, EPlTAEG00000003015, TRAES3BF032400060CFD_g, Traes_1AL_11FF51731, Traes_5DS_7203420AE, TRAES3BF060000020CFD_g, Traes_4AL_2F49C6637,
Traes_2DS_2EC803D72, Traes_4AS_38D82BF55, TRAES3BF084600010CFD_g, Traes_2AL_52FFAC556, Traes_4AS_FFBB7FADF, Traes_6AL_96EEAA1AD, Traes_5BS_DFC509D13, Traes_1AL_2E1250DAE, Traes_4BS_275E2CC0C, Traes_4DL_D0E3F7A84, Traes_4DS_98C24B3D0, Traes_7AS_357FE98BE, Traes_1AL_E33C6D5CE, Traes_6DL_D1B5EA05F, Traes_6DS_10AF3149F, Traes_1DL_0B2F8C935, Traes_7AL_B1817743E, Traes_2DS_D20C21276, TRAES3BF010200070CFD_g, TRAES3BF096800050CFD_g, Traes_4DL_F0BD3ED25, Traes_1AS_04A2909251, TRAES3BF044100070CFD_g, TRAES3BF115100040CFD_g, TRAES3BF110300050CFD_g,
TRAES3BF082800020CFD_g, Traes_2BL_5F56B7DAC, Traes_7DL_3D00F89CD1, Traes_4AL_EC56C74D7, Traes_7DS_E82864396, EPlTAEG00000008792, TRAES3BF011300010CFD_g, Traes_6AS_C98E22083, Traes_4AS_84CE89EBD, TRAES3BF277500030CFD_g, TRAES3BF146000010CFD_g, Traes_5BL_555B1EDC31, Traes_7BL_95CF78A1C, Traes_2DS_361FA5A12, Traes_7BS_27D0E28C7, TRAES3BF100100020CFD_g, Traes_2AS_1683BEFD0, Traes_6AS_E183743F7, Traes_2AL_993ED6D63, Traes_2AL_BBDE2485C, Traes_6DL_F1BADAEB7, Traes_2AL_30E129EE0, Traes_5DL_3109449E1, Traes_4AS_5EA46851F, Traes_6AL_DDD0E45BA,
Traes_2BL_7CCA9A0E11, Traes_5BS_B5A6A3EF7, Traes_5AS_EB41C50A4, Traes_6DL_3331558BA1, Traes_1DS_B286C6A3F, TRAES3BF092500070CFD_g, TRAES3BF007400060CFD_g, Traes_1DS_2C5C37DF9, Traes_4BL_9870DCF30, Traes_1AL_C3AE6B128, Traes_1AS_408332830, Traes_5BL_A3D471A6F2, TRAES3BF035200080CFD_g, TRAES3BF050800380CFD_g, TRAES3BF032200070CFD_g, Traes_4BS_5BB78FEB9, TRAES3BF024900040CFD_g, Traes_4BS_D2841A74E, Traes_1DL_3D0733EA8, Traes_2AL_81B7E39E8, Traes_4DL_FB2EAC84A, Traes_2BL_30B6AD02A, Traes_4BS_246DF1F56, Traes_4BS_915D484FE, Traes_2BS_019FCAD9B,
Traes_6AS_EBADF37C7, Traes_1AL_904F85D72, Traes_2BL_7BC3942D6, Traes_5BL_B1C98E55D, TRAES3BF003200020CFD_g, Traes_5BL_78BE1CCF1, Traes_2BL_0BEBD0D74, Traes_2BS_FF8887BE5, TRAES3BF060800020CFD_g, Traes_4DL_3C29B5BE0, Traes_1DS_FAF77B2EC, Traes_6DS_F0694CB9C, TRAES3BF053500020CFD_g, Traes_1AL_45D4FF995, Traes_2DL_263822AF4, Traes_7BS_8C9735C60, Traes_4BS_526B62D26, TRAES3BF068500060CFD_g, Traes_5DS_45B42608B, Traes_6DS_2ED27FB5E, TRAES3BF094200020CFD_g, Traes_4BL_7DA2E017F, Traes_7AL_1C7BD24FB, Traes_2DL_49B44D5E3, Traes_2BL_3198833F4,
Traes_5AL_B5B1E46AF, Traes_6DL_A20148997, EPlTAEG00000003032, TRAES3BF035400080CFD_g, TRAES3BF008800030CFD_g, Traes_6DS_78871A7EA, Traes_2BS_2CA9DB5DE, Traes_4AL_00BA073E8, Traes_5DS_16243E52C, TRAES3BF054900040CFD_g, Traes_4AL_76CB2DE24, TRAES3BF108700110CFD_g, Traes_6DL_BB73A014A, Traes_1AL_0BA66AE56, Traes_4BS_97EC91FA1, Traes_4BL_14DF11A72, Traes_5BL_B0B6E39DC, Traes_5AS_B12070CBD, Traes_5AL_394CDB9BC, TRAES3BF046300150CFD_g, Traes_2BL_B4D70C987, Traes_2BL_23F1C8743, Traes_7BL_E0E018397, Traes_4AS_51E722CF4, TRAES3BF113200040CFD_TG,
TRAES3BF128500090CFD_g, Traes_4DL_5594EC24A, Traes_2AL_8E627FA53, Traes_1BS_3478EC7C9, Traes_4BS_8EA8E7D5D, Traes_5BS_BD87F493E, Traes_1BL_9F221E992, TRAES3BF113400080CFD_g, Traes_2DL_A2DE091D1, Traes_4DS_EC288617E, Traes_5DL_385138CF0, Traes_2DS_788D18DFD, Traes_4AS_BD60678B0, Traes_2BL_C79272274, Traes_5BS_499724C0C, Traes_5DL_42505571D, Traes_6BL_DF9519C97, Traes_7AL_ACBD8E187, EPlTAEG00000004559, Traes_5BL_BBA83B81E, Traes_4DS_7F2F2671B, Traes_5BS_B7F04C1A5, Traes_7DS_1FF53C667, Traes_1BL_B27FBEFE0, Traes_6AL_5B119273B1,
Traes_2AS_60C095C30, Traes_4AL_01616F95B, Traes_5BL_0FC14FBC5, TRAES3BF000900010CFD_g, TRAES3BF022000010CFD_g, Traes_4BS_B7F411B07, Traes_2DL_E1D16B3C9, TRAES3BF031900080CFD_g, Traes_1BS_58A88E482, Traes_6AL_697008F53, TRAES3BF026000060CFD_g, Traes_5BS_0C2001BB3, Traes_3DS_77483BE33, Traes_4DL_0075CCAD9, EPlTAEG00000003261, Traes_5BL_61696A035, Traes_2AS_E20B03FCA, Traes_1DS_6E7D7D79A, Traes_4BS_C9DB42895, TRAES3BF067100050CFD_g, Traes_4DS_9B8CBAEA3, Traes_4DL_AFCE2579B, Traes_1DS_3FBF46F31, Traes_4DL_C4F5023ED, Traes_4DL_8A60098A9,
TRAES3BF040600010CFD_g, Traes_2AS_486F63CD2, Traes_1AL_41717830F, Traes_4BL_704315653, Traes_7BS_368E1FE76, Traes_1AL_2731160E4, Traes_7DS_99F81B486, Traes_1AL_ECEB852C61, Traes_4AL_69EEFB3DA, Traes_7DL_C206F8511, Traes_5BS_6CEFA0201, Traes_6AL_C977B637C, TRAES3BF092100040CFD_g, Traes_2AS_49C7D69B5, Traes_2DL_89A313AC3, Traes_6BL_5E333EE501, Traes_6BL_4D9C6410F, Traes_4DL_550D9A6C1, Traes_4DL_271A38740, Traes_4DL_72AE901F7, Traes_5DL_5169CCED9, Traes_5DL_DE7C465BF, Traes_5DL_7B876900D, Traes_7DL_801BC1E0F, TRAES3BF037600010CFD_g,
Traes_1BL_2B5FBD5D8, Traes_2DL_FFC75650C, Traes_1AS_E4D40BE0A, Traes_2AS_DA35FD595, TRAES3BF089900030CFD_g, Traes_7BS_2DB53454A, TRAES3BF098500050CFD_g, Traes_3B_47B9A5BE5, TRAES3BF093200160CFD_g, TRAES3BF033900090CFD_g, TRAES3BF091600050CFD_g, TRAES3BF077500010CFD_g, Traes_5DL_F7C61A149, Traes_1AL_4E84008D2, TRAES3BF093600190CFD_g, Traes_2DS_892E16682, Traes_5DL_552D892DE, Traes_5BS_2D6C53E86, Traes_1AL_0E2F234B3, Traes_2AL_A2BB17CE1, Traes_3AL_AB0FDFC8D, Traes_6AL_D11B1B132, Traes_6AS_79F1082E8, Traes_1AL_0D08CD9B2, Traes_2BL_41F803764,
Traes_5DL_8D04037AC, TRAES3BF027200030CFD_g, Traes_2BL_CE6A07E1D, Traes_2AL_4909F75E6, Traes_1DL_27511B74A, EPlTAEG00000006134, Traes_7AL_60BC522E3, Traes_1DS_9256376AB, Traes_4DL_3FBD1B99B, Traes_1DS_9EDF19EA3, Traes_6DS_10AF3149F1, TRAES3BF178900020CFD_g, Traes_7BL_7E8BDC838, Traes_4DS_477608CF9, Traes_3AL_925AAD7CE, Traes_7DL_C124A8690, Traes_5DL_B379A9FEF, TRAES3BF115300020CFD_g, Traes_5BL_42BEB52D1, Traes_5BL_8B1E33553, Traes_2DL_7FCE012A2, Traes_4AS_6E7C4CDB4, EPlTAEG00000001306, Traes_7DS_A6A3547F2, Traes_6DS_890C802C1,
Traes_7BL_E71402A8F, Traes_1BL_C4634A139, Traes_5BL_A0ED5623C, Traes_4AS_E762593AD1, Traes_5BL_67F21E70A, Traes_7DL_7AA5F9B111, TRAES3BF090200010CFD_g, Traes_2DL_9B77AD80B1, TRAES3BF077900030CFD_g, Traes_2DL_5272D16C6, TRAES3BF076600020CFD_g, Traes_4DS_DBC85DE54, Traes_2DL_9A1C24C0D, Traes_5BL_CF868508E, Traes_2AL_C4622C807, Traes_1BS_CE19D80E8, Traes_5DL_27E86A902, TRAES3BF105300090CFD_g, Traes_1BL_9084A78D6, Traes_7BL_69CD9E49D, TRAES3BF093700020CFD_g, TRAES3BF008500080CFD_g, Traes_4AL_CC3151C70, Traes_5BL_5117B3E2A, Traes_7DL_D1DE6B636,
Traes_4DS_F6E054EC4, Traes_4BL_03EF0DD06, Traes_4AL_B68D8BBCF, Traes_4AS_8ED92AF77, Traes_6BL_BB4735D10, Traes_2DL_D55F0FC5F, Traes_3B_49E1FE57E, Traes_2BL_4D0FD7751, Traes_5DL_8D2F67120, Traes_4BS_1F1DD916C, Traes_7AS_F69BFB93E, Traes_5BL_56C366434, Traes_6AS_FE95E87E9, Traes_4BS_207791115, Traes_4BS_1207AFDD0, Traes_4DL_B570167F5, TRAES3BF022700010CFD_g, TRAES3BF028700040CFD_g, Traes_6DL_83AF38CAC, Traes_1BL_9457AA2A8, TRAES3BF024600030CFD_g, Traes_2BL_F0DE32695, Traes_7DS_8B5CDE699, Traes_5BL_D08E8FE651, TRAES3BF007100070CFD_g,
Traes_4DS_F4D15D939, Traes_1DS_88F31E77D, Traes_7DL_1C345F19E, Traes_1BS_1EFA6F110, Traes_4DL_51578EF17, TRAES3BF050200060CFD_g, Traes_2BS_15EE4B1F9, TRAES3BF117200080CFD_g, Traes_2BS_58AE8D2F9, Traes_6AS_B728FCCE3, Traes_2DS_8F29418B0, Traes_1BS_9A34BCF53, Traes_2BL_3557BA79F, Traes_2AL_30BE9A333, Traes_5AL_57AC18504, TRAES3BF079700080CFD_g, Traes_2AL_2ABB28A56, Traes_1AL_0404BC790, Traes_5BL_B18888794, Traes_2BL_C56E426AC, Traes_5DL_8547B9A26, Traes_4BL_CDA9EDDB1, Traes_2DS_43CBE4F79, Traes_2DS_B9F840231, TRAES3BF145200010CFD_g,
Traes_6DS_C3091355F, Traes_2BS_59D534318, Traes_2DL_C1E7BE2F2, Traes_2DL_FB8317C8D, Traes_3B_31F27F541, Traes_2AL_07C3904E3, Traes_2BS_F41169FD5, Traes_4AL_66D3F8329, Traes_7AS_0C70395CB, Traes_6AS_80C96A4E5, Traes_5AS_5DC7DC90F, TRAES3BF037100030CFD_g, Traes_5BL_D94855BE0, TRAES3BF070400020CFD_g, TRAES3BF040500060CFD_g, Traes_4BS_3ADAEFD0D, Traes_2BL_D9809B817, Traes_7DS_E5D9B199A, Traes_7AS_833EEDCFF, Traes_5BS_321AF7B69, Traes_1BL_FCDA1BB2D, Traes_7DS_C6112C4F5, Traes_6DL_CE24C9379, TRAES3BF279500020CFD_g, TRAES3BF036000120CFD_g,
Traes_2AL_A191E423A, TRAES3BF091600210CFD_g, Traes_1DS_B73C8DE93, TRAES3BF273200030CFD_g, Traes_6DL_9AACD64C4, Traes_5DL_47448F729, Traes_4BS_A27ECCD44, Traes_4DL_98291F88B, Traes_1BS_83E5142F7, TRAES3BF270500130CFD_g, Traes_4BS_C94D97F08, Traes_7BS_586D1E6FD, Traes_2DL_8CBB9B56F, Traes_5AS_9834DA93B, Traes_2AS_B1012274C1, Traes_7DL_E7A739DCE, Traes_2BS_BD937497C, TRAES3BF090000020CFD_g, TRAES3BF035900220CFD_g, Traes_3DL_B3E83F90A, Traes_6AL_D8A91F983, Traes_3AS_51B357F83, Traes_2AS_0F0073B24, TRAES3BF037500070CFD_g, Traes_1AS_24B359757

Regulon: TRAES3BF075600050CFD_g targets
